L-ascorbate biosynthesis in Abrus precatorius

Class: Cofactor biosynthesis. Proteins placed by automatic annotation (unreviewed entries).

Member: L-gulonolactone oxidase (EC 1.1.3.8). Genes: LOC113847457 (A0A8B8JLS0), LOC113851070 (A0A8B8K2W2), LOC113862093 (A0A8B8L6L6), LOC113863005 (A0A8B8L785)
  L-gulono-1,4-lactone + O2 = L-ascorbate + H2O2 + H(+) [RHEA:32363]
Other members. Genes: LOC113871303 (A0A8B8M6H4)
